Organism: Chloropsis cyanopogon. Proteins placed by automatic annotation (unreviewed entries).

Member: iodide peroxidase (EC 1.11.1.8). Genes: Tpo (CHLCYA_R11823, A0A852ARQ9)
  [thyroglobulin]-3-iodo-L-tyrosine + iodide + H2O2 + H(+) = [thyroglobulin]-3,5-diiodo-L-tyrosine + 2 H2O [RHEA:48960]
  [thyroglobulin]-L-tyrosine + iodide + H2O2 + H(+) = [thyroglobulin]-3-iodo-L-tyrosine + 2 H2O [RHEA:48956]
  [thyroglobulin]-3-iodo-L-tyrosine + [thyroglobulin]-3,5-diiodo-L-tyrosine + H2O2 = [thyroglobulin]-3,3',5-triiodo-L-thyronine + [thyroglobulin]-dehydroalanine + 2 H2O [RHEA:48968]
  2 [thyroglobulin]-3,5-diiodo-L-tyrosine + H2O2 = [thyroglobulin]-L-thyroxine + [thyroglobulin]-dehydroalanine + 2 H2O [RHEA:48964]
  2 iodide + H2O2 + 2 H(+) = diiodine + 2 H2O [RHEA:23336]

Pathway: thyroid hormone biosynthesis (hormone biosynthesis) in Chloropsis cyanopogon.
